3-deoxy-D-manno-octulosonate biosynthesis in Pseudomonas graminis

Class: Carbohydrate biosynthesis. Proteins placed by automatic annotation (unreviewed entries).

Sub-pathway: 3-deoxy-D-manno-octulosonate from D-ribulose 5-phosphate
Step 2 of 3: 3-deoxy-8-phosphooctulonate synthase (EC 2.5.1.55). Genes: kdsA (FX982_02576, A0A6M8M909)
  D-arabinose 5-phosphate + phosphoenolpyruvate + H2O = 3-deoxy-alpha-D-manno-2-octulosonate-8-phosphate + phosphate [RHEA:14053]
